Prubens (Penicillium-GEMs): phosphinothricin tripeptide biosynthesis
Organism: Penicillium rubens
3 reactions and 3 genes.
The model file names no subsystems; reactions are grouped by the subsystem or pathway that their identifiers have in BiGG, VMH, KEGG or MetaCyc, so a group may be only a fragment of its pathway.

- ATP + a PhsC non-ribosomal peptide synthase + N-acetyldemethylphosphinothricinyl-L-alanyl-[PhsB non-ribosomal peptide synthase] + L-alanine → N-acetyldemethylphosphinothricinyl-L-alanyl-L-alanyl-[PhsC non-ribosomal peptide synthase] + diphosphate + a PhsB non-ribosomal peptide synthase + H+ + AMP in the CCO-CYTOSOL. no name ENZRXN-24351, encoded by PCH_Pc16g03850 or PCH_Pc22g20400.
- carboxyphosphonoenolpyruvate → carboxyphosphinopyruvate in the CCO-CYTOSOL. no name ENZRXN-16840, encoded by N7525_006569.
- H+ + carboxyphosphinopyruvate → CO2 + phosphinopyruvate in the CCO-CYTOSOL. no name ENZRXN-16841, encoded by N7525_006569.